Organism: Mus musculus
Source: Rat Genome Database disease ontology annotations
Evidence codes: ISO sequence orthology

Genes annotated directly (3):
- Bmp4 (bone morphogenetic protein 4): ISO from ClinVar PMID:25741868
- Sin3a (SIN3 transcription regulator family member A): ISO from ClinVar
- Tbx4 (T-box 4): ISO from ClinVar PMID:25741868

Disease: APLASIA/HYPOPLASIA INVOLVING BONES OF THE LOWER LIMBS
Identifier: DOID:9004999
Parent terms: is a bone development disease
